2-oxoisovalerate decarboxylation to isobutanoyl-CoA

Organism: Solanum melongena
Source: EggplantCyc enzyme list, placed on PMN pathways by enzyme name (computationally predicted pathway/genome database)

Reaction steps:
1. 3-methyl-2-oxobutanoate + a [BCAA dehydrogenase E2 protein] N6-lipoyl-L-lysine + H+ => an [apo BCAA dehydrogenase E2 protein] N6-S-[2-methylpropanoyl]dihydrolipoyl-L-lysine + CO2 (EC 1.2.4.4; 1.2.4.4-RXN)
   enzyme: 3-methyl-2-oxobutanoate dehydrogenase, encoded by SME2.5_16820.1_G00003.1, SME2.5_02492.1_G00002.1, SME2.5_00283.1_G00011.1, SME2.5_04329.1_G00001.1, SME2.5_00791.1_G00005.1, SME2.5_00842.1_G00009.1, SME2.5_00842.1_G00014.1, SME2.5_09769.1_G00002.1, SME2.5_01700.1_G00005.1
   follows step 3
2. an [apo BCAA dehydrogenase E2 protein] N6-S-[2-methylpropanoyl]dihydrolipoyl-L-lysine + coenzyme A => isobutanoyl-CoA + an [apo BCAA dehydrogenase E2 protein] N6-dihydrolipoyl-L-lysine (EC 2.3.1.168; 2.3.1.168-RXN)
   enzyme: dihydrolipoyllysine-residue (2-methylpropanoyl)transferase, encoded by SME2.5_00934.1_G00011.1
3. an [apo BCAA dehydrogenase E2 protein] N6-dihydrolipoyl-L-lysine + NAD+ <=> a [BCAA dehydrogenase E2 protein] N6-lipoyl-L-lysine + NADH + H+ (EC 1.8.1.4; RXN-7719)
   enzyme: dihydrolipoamide dehydrogenase, encoded by SME2.5_24436.1_G00001.1, SME2.5_00187.1_G00007.1, SME2.5_00283.1_G00011.1, SME2.5_00632.1_G00006.1, SME2.5_09577.1_G00003.1

Genes (14): SME2.5_16820.1_G00003.1, SME2.5_02492.1_G00002.1, SME2.5_00283.1_G00011.1, SME2.5_04329.1_G00001.1, SME2.5_00791.1_G00005.1, SME2.5_00842.1_G00009.1, SME2.5_00842.1_G00014.1, SME2.5_09769.1_G00002.1, SME2.5_01700.1_G00005.1, SME2.5_00934.1_G00011.1, SME2.5_24436.1_G00001.1, SME2.5_00187.1_G00007.1, SME2.5_00632.1_G00006.1, SME2.5_09577.1_G00003.1

Identifier: PWY-5046
Synonyms: branched-chain α-keto acid dehydrogenase system; branched-chain α-keto acid dehydrogenase complex; branched-chain 2-oxo acid dehydrogenase complex; branched-chain 2-oxo acid dehydrogenase system
Pathway class: Respiration
Evidence in the reference record: computational

Summary (from the reference record of this pathway):
General information: Branched-chain α-keto acid dehydrogenase, also known as BCKDH, is a mitochondrial multienzyme complex that catalyzes the oxidative decarboxylation of branched-chain α-keto acids, which are the result of the deamination of branched-chain amino acids, such as L-leucine, L-isoleucine and L-valine (see superpathway of leucine, valine, and isoleucine biosynthesis). BCKDH is composed of three catalytic units: (i) a branched-chain α-keto acid decarboxylase, also refered to as E1 subunit (EC 1.2.4.4). This subunit is itself composed of two types of subunits: E1α and E1β; (ii) a dihydrolipoyl transacylase, E2 (EC 2.3.1.168), which was shown to form a 24-mer core with octagonal symmetry [PMID 10933498]; and (iii) a dihydrolipoyl dehydrogenase E3 (EC 1.8.1.4).
